Organism: Methylocystis hirsuta. Proteins placed by automatic annotation (unreviewed entries).

Sub-pathway: 3-deoxy-D-manno-octulosonate from D-ribulose 5-phosphate
Step 2 of 3: 3-deoxy-8-phosphooctulonate synthase (EC 2.5.1.55). Genes: kdsA (D1O30_05910, A0A3M9XMH5)
  D-arabinose 5-phosphate + phosphoenolpyruvate + H2O = 3-deoxy-alpha-D-manno-2-octulosonate-8-phosphate + phosphate [RHEA:14053]

Pathway: 3-deoxy-D-manno-octulosonate biosynthesis (carbohydrate biosynthesis) in Methylocystis hirsuta.
